Glutathione metabolism in Theropithecus gelada

Class: Sulfur metabolism. Proteins placed by automatic annotation (unreviewed entries).

Member: glutathione gamma-glutamate hydrolase (EC 3.4.19.13); gamma-glutamyltransferase (EC 2.3.2.2). Genes: GGT7 (A0A8D2EGZ4), GGT1 (A0A8D2GIX0)
  an S-substituted glutathione + H2O = an S-substituted L-cysteinylglycine + L-glutamate [RHEA:59468]
  an N-terminal (5-L-glutamyl)-[peptide] + an alpha-amino acid = 5-L-glutamyl amino acid + an N-terminal L-alpha-aminoacyl-[peptide] [RHEA:23904]
  glutathione + H2O = L-cysteinylglycine + L-glutamate [RHEA:28807]
